RNA polymerase - Bacteroidetes bacterium
KEGG pathway bbau03020
Organism: Bacteroidetes bacterium (Prokaryotes > Bacteria > Bacteroidota > unclassified Bacteroidetes)
Genes are placed on KEGG's reference pathway by orthology. The organism may not use every step.
Class: Genetic Information Processing > Transcription

[Genes]
- rpoB (AEM51_09670): DNA-directed RNA polymerase subunit beta [K03043; EC 2.7.7.6]
- AEM51_09665: DNA-directed RNA polymerase subunit beta' [K03046; EC 2.7.7.6]
- AEM51_03200: DNA-directed RNA polymerase subunit alpha [K03040; EC 2.7.7.6]
